Protein translocation > peroxisome > importomer translocation system > cargo-receptor system > component Pex7
Zea mays, MapMan bin assignment (PLAZA 5.0)

Identifier: 23.4.1.1.2
Parent bin: Protein translocation > peroxisome > importomer translocation system > cargo-receptor system

Genes assigned to this bin (1):
- LOC100191299 (Peroxisome biogenesis protein 7)
